Organism: Paenarthrobacter aurescens TC1. Proteins placed by automatic annotation (unreviewed entries).

Member: ribonucleoside-diphosphate reductase (EC 1.17.4.1). Genes: AAur_2338 (A1R763), AAur_2339 (A1R764)
  a 2'-deoxyribonucleoside 5'-diphosphate + [thioredoxin]-disulfide + H2O = a ribonucleoside 5'-diphosphate + [thioredoxin]-dithiol [RHEA:23252]

Pathway: DNA replication (genetic information processing) in Paenarthrobacter aurescens TC1.
